Oxidative Phosphorylation in Flavobacterium subsaxonicum WB 4 1 42 DSM 21790
Subsystem of EMBL GEMs Flavobacterium subsaxonicum WB 4 1 42 DSM 21790, a genome-scale metabolic model of Flavobacterium subsaxonicum WB 4 1 42 DSM 21790. It holds 14 reactions and 20 genes.
The model file names no subsystems; reactions are grouped by the subsystem or pathway that their identifiers have in BiGG, VMH, KEGG or MetaCyc, so a group may be only a fragment of its pathway.

reaction | equation | compartment | EC | gene rule | PMID
CA2abc: Calcium transport via ABC system | ATP [cytosol] + H2O [cytosol] + Calcium [extracellular space] -> ADP [cytosol] + Calcium [cytosol] + H+ [cytosol] + Phosphate [cytosol] | several | 3.6.3.8 | WP_026992455.1 | -
GLCDpp: Glucose dehydrogenase (ubiquinone-8 as acceptor) (periplasm) | Ubiquinone-8 [cytosol] + D-Glucose [periplasm] + H2O [periplasm] -> Ubiquinol-8 [cytosol] + D-Gluconate [periplasm] + H+ [periplasm] | several | - | WP_026990801.1 or WP_026991924.1 | -
L_LACD2: L-Lactate dehydrogenase (ubiquinone) | L-Lactate + Ubiquinone-8 -> Pyruvate + Ubiquinol-8 | cytosol | 1.1.2.3 | WP_026991816.1 and WP_026991817.1 and WP_026991818.1 | -
POX: Pyruvate oxidase | H2O + Pyruvate + Ubiquinone-8 -> Acetate + CO2 + Ubiquinol-8 | cytosol | - | WP_026991929.1 | -
L_LACD3: L-Lactate dehydrogenase (menaquinone) | L-Lactate + Menaquinone 8 -> Menaquinol 8 + Pyruvate | cytosol | 1.1.2.3 | WP_026991816.1 and WP_026991817.1 and WP_026991818.1 | -
NADH10: NADH dehydrogenase (menaquinone-8 & 0 protons) | H+ + Menaquinone 8 + NADH -> Menaquinol 8 + NAD+ | cytosol | - | WP_026989713.1 | -
NADH5: NADH dehydrogenase (ubiquinone-8 ) | H+ + NADH + Ubiquinone-8 -> NAD+ + Ubiquinol-8 | cytosol | - | WP_026989713.1 | -
NADPHQR2: NADPH Quinone Reductase (Ubiquinone-8) | H+ + NADPH + Ubiquinone-8 -> NADP+ + Ubiquinol-8 | cytosol | - | WP_026992392.1 or WP_026992440.1 | -
NADPHQR3: NADPH Quinone Reductase (Menaquinone-8) | H+ + Menaquinone 8 + NADPH -> Menaquinol 8 + NADP+ | cytosol | - | WP_026992392.1 | -
QRr | H+ + NADPH + Ubiquinone -> NADP+ + Ubiquinol | cytosol | - | WP_026991639.1 | -
TRDR: Thioredoxin reductase (NADPH) | H+ + NADPH + Oxidized thioredoxin -> NADP+ + Reduced thioredoxin | cytosol | 1.8.1.9 | WP_026989845.1 or WP_026990290.1 or WP_026990657.1 or WP_026991048.1 or WP_026991188.1 or WP_026991445.1 or WP_026991491.1 or WP_026992303.1 or (WP_026990290.1 and WP_026990657.1) or (WP_026990290.1 and WP_026990704.1) | -
DMSOR2e: Dimethyl sulfoxide reductase (Demethylmenaquinol 8) | 2-Demethylmenaquinol 8 [cytosol] + Dimethyl sulfoxide [extracellular space] -> 2-Demethylmenaquinone 8 [cytosol] + Dimethyl sulfide [extracellular space] + H2O [extracellular space] | several | - | - | -
NADH9: NADH dehydrogenase (demethylmenaquinone-8 & 0 protons) | 2-Demethylmenaquinone 8 + H+ + NADH -> 2-Demethylmenaquinol 8 + NAD+ | cytosol | - | WP_026989713.1 | -
NADPHQR4: NADPH Quinone Reductase (2-Demethylmenaquinone-8) | 2-Demethylmenaquinone 8 + H+ + NADPH -> 2-Demethylmenaquinol 8 + NADP+ | cytosol | - | WP_026992392.1 | -